Organism: Homo sapiens

Predicted complexes listed under this subunit:
FRYL, [this subunit] [hu.MAP]
[this subunit], SPTBN4 [hu.MAP]
FRYL, [this subunit], SPTBN4, HOMER2 [hu.MAP]
[this subunit], LMAN2L, SPTBN4, HOMER2 [hu.MAP]

Subunit: HOMER1